Fictibacillus enclensis TL11
============================

Carbohydrate-active enzymes of this genome, by CAZy family (locus or protein name [GenBank protein]).
Taxonomy ID: 1017270
Lineage: cellular organisms; Bacteria; Bacillati; Bacillota; Bacilli; Caryophanales; Fictibacillaceae; Fictibacillus
Glycoside Hydrolases (GH) in 55 proteins; GlycosylTransferases (GT) in 50 proteins; Carbohydrate Esterases (CE) in 12 proteins; Carbohydrate-Binding Modules (CBM) in 16 proteins

GH1 (2): QNH15_13370 (fragment) [WHY74828.1]; QNH15_02560 [WHY72836.1]
GH2 (6): QNH15_22780 [WHY71790.1]; QNH15_22420 [WHY71720.1]; QNH15_22425 [WHY71721.1]; QNH15_05495 [WHY73369.1]; QNH15_07820 [WHY73807.1]; QNH15_13375 [WHY74829.1]
GH2+CBM51 (1): QNH15_13905 [WHY70170.1]
GH3 (3): QNH15_18185 [WHY75016.1]; QNH15_13165 [WHY74790.1]; QNH15_08350 [WHY73897.1]
GH4 (5): QNH15_25790 [WHY72356.1]; QNH15_06490 [WHY73555.1]; QNH15_13200 [WHY74797.1]; QNH15_13225 [WHY74802.1]; QNH15_19755 [WHY71227.1]
GH13 (4): QNH15_25445 [WHY72288.1]; QNH15_25485 [WHY72296.1]; QNH15_20610 (TreC) [WHY71389.1]; QNH15_18330 [WHY70976.1]
GH15 (1): QNH15_15310 [WHY70436.1]
GH18 (1): QNH15_18845 [WHY71064.1]
GH23 (2): QNH15_09935 [WHY74199.1]; QNH15_19970 [WHY71266.1]
GH31 (1): QNH15_13420 [WHY74838.1]
GH32 (2): QNH15_03460 [WHY73004.1]; QNH15_01905 [WHY72717.1]
GH35 (2): QNH15_06310 [WHY73522.1]; QNH15_24240 (fragment) [WHY75084.1]
GH38 (2): QNH15_25490 [WHY72297.1]; QNH15_22735 (MngB) [WHY71781.1]
GH42 (1): QNH15_24785 [WHY75087.1]
GH43+CBM35+CBM35 (1): QNH15_23930 [WHY72003.1]
GH43+CBM91 (1): QNH15_03030 [WHY72926.1]
GH51 (1): QNH15_22910 [WHY71813.1]
GH52 (1): QNH15_03005 (fragment) [WHY75108.1]
GH57+GT4 (1): QNH15_15320 [WHY70438.1]
GH68 (1): QNH15_01910 [WHY72718.1]
GH73 (2): QNH15_03325 [WHY72979.1]; QNH15_07835 [WHY73810.1]
GH84 (1): QNH15_24455 [WHY72102.1]
GH92 (1): QNH15_21810 [WHY71608.1]
GH94 (1): QNH15_08355 [WHY73898.1]
GH130 (1): QNH15_23985 [WHY72013.1]
GH144 (1): QNH15_06385 [WHY73537.1]
GH154 (1): QNH15_23175 [WHY71859.1]
GH170 (1): QNH15_18155 [WHY70946.1]
GH171 (1): QNH15_18180 [WHY70951.1]
GH176 (1): QNH15_18830 [WHY71062.1]
GH193 (1): QNH15_08330 [WHY73894.1]
GT2 (18): QNH15_08695 [WHY73960.1]; QNH15_07055 [WHY73664.1]; QNH15_23865 [WHY71992.1]; QNH15_18680 [WHY71035.1]; QNH15_10005 [WHY74213.1]; QNH15_10145 [WHY74239.1]; QNH15_10090 [WHY74228.1]; QNH15_02450 [WHY72814.1]; QNH15_23845 [WHY71988.1]; QNH15_10125 [WHY74235.1]; QNH15_06690 [WHY73594.1]; QNH15_10085 [WHY74227.1]; QNH15_19460 [WHY75036.1]; QNH15_10060 [WHY74222.1]; QNH15_19450 [WHY71178.1]; QNH15_18740 [WHY71045.1]; QNH15_10140 (fragment) [WHY74238.1]; QNH15_16110 [WHY74993.1]
GT4 (14): QNH15_21930 [WHY71630.1]; QNH15_10045 [WHY74220.1]; QNH15_13270 [WHY74810.1]; QNH15_14235 (BshA) [WHY70230.1]; QNH15_21845 [WHY71615.1]; QNH15_18745 [WHY71046.1]; QNH15_19415 [WHY71171.1]; QNH15_14840 [WHY70348.1]; QNH15_21840 [WHY71614.1]; QNH15_18730 [WHY71043.1]; QNH15_21870 [WHY71620.1]; QNH15_23875 [WHY71994.1]; QNH15_18725 [WHY75028.1]; QNH15_18750 [WHY75029.1]
GT26 (2): QNH15_23885 [WHY71996.1]; QNH15_21920 [WHY71628.1]
GT28 (3): QNH15_10660 (MurG) [WHY74334.1]; QNH15_06680 [WHY73592.1]; QNH15_04620 [WHY73206.1]
GT51 (5): QNH15_14155 [WHY70216.1]; QNH15_25360 [WHY72275.1]; QNH15_07195 [WHY73692.1]; QNH15_17685 [WHY70859.1]; QNH15_05060 [WHY74880.1]
GT108 (1): QNH15_23990 [WHY72014.1]
GT119 (4): QNH15_09970 [WHY74206.1]; QNH15_10425 (FtsW) [WHY74289.1]; QNH15_10655 (SpovE) [WHY74333.1]; QNH15_22105 [WHY71662.1]
GTnc (2): QNH15_10110 [WHY74232.1]; QNH15_10105 [WHY74231.1]
CE4 (6): QNH15_00915 (PdaB) [WHY72556.1]; QNH15_08240 [WHY73876.1]; QNH15_22740 [WHY71782.1]; QNH15_04155 (PdaA) [WHY73136.1]; QNH15_11340 [WHY74462.1]; QNH15_18885 [WHY71071.1]
CE8 (1): QNH15_03690 (fragment) [WHY73048.1]
CE9 (2): QNH15_23690 [WHY71957.1]; QNH15_18175 (NagA) [WHY70950.1]
CE14 (1): QNH15_14240 (Bshb1) [WHY70231.1]
CEnc (1): QNH15_11905 [WHY74560.1]
CBM41+CBM41+CBM48+GH13 (1): QNH15_07115 (PulA) [WHY73676.1]
CBM50 (5): QNH15_16850 [WHY70702.1]; QNH15_08000 [WHY73836.1]; QNH15_17005 [WHY70731.1]; QNH15_12615 [WHY74687.1]; QNH15_12015 [WHY74579.1]
CBM50+CBM50 (1): QNH15_15255 [WHY70425.1]
CBM50+CBM50+CE4 (1): QNH15_19385 [WHY71167.1]
CBM50+CBM50+GH18 (1): QNH15_14165 [WHY70218.1]
CBM68+CBM48+GH13 (1): QNH15_17845 (PulA) [WHY70890.1]
CBMnc+CBMnc+GH13 (1): QNH15_03760 [WHY73061.1]